A KEGG organism pathway
Organism: Companilactobacillus allii (Prokaryotes > Bacteria > Bacilli > Companilactobacillus)
Genes are placed on KEGG's reference pathway by orthology. The organism may not use every step.
Only part of this genome's gene assignments is listed here.

Reactions
* Cephalosporin C => Deacetylcephalosporin C. Cephalosporin C + H2O <=> Deacetylcephalosporin C + Acetate (R03062, EC 3.1.1.41). Catalysed by cephalosporin-C deacetylase: BTM29_03205.

This pathway is Penicillin and cephalosporin biosynthesis - Companilactobacillus allii.
KEGG pathway lalw00311
Class: Metabolism > Biosynthesis of other secondary metabolites
